A KEGG organism pathway
Organism: Pseudoxanthomonas koreensis (Prokaryotes > Bacteria > other Gammaproteobacteria > Pseudoxanthomonas)
Genes are placed on KEGG's reference pathway by orthology. The organism may not use every step.
Only part of this genome's gene assignments is listed here.

## Interactions and regulation (reference wiring, genes placed by orthology)
bla inhibits beta-Lactam antibiotics.
beta-Lactam antibiotics inhibits mrdA and the complex of ACEJ41_07155 [acrB] + ACEJ41_11040 [tolC].

## Genes
nagZ (ACEJ41_04945): beta-N-acetylhexosaminidase [K01207; EC 3.2.1.52]
mrdA (ACEJ41_11765): penicillin-binding protein 2 [K05515; EC 3.4.16.4]
ACEJ41_11040: TolC family outer membrane protein [K12340]
bla (ACEJ41_07430): metallo-beta-lactamase class B [K17837; EC 3.5.2.6]
ACEJ41_07155: multidrug efflux RND transporter permease subunit [K18138]

This pathway is beta-Lactam resistance - Pseudoxanthomonas koreensis.
KEGG pathway pkq01501
Class: Human Diseases > Drug resistance: antimicrobial

The beta-lactam antibiotics are the most widely used group of antibiotics, which exert their effect by interfering with the structural crosslinking of peptidoglycans in bacterial cell walls. Over the past decades, a rapid increase in the number of beta-lactam-resistant clinical isolates is observed. Bacterial resistance to beta-lactam antibiotics can be achieved by any of the following strategies: producing inactivating enzymes called beta-lactamases, altering the beta-lactam targets of penicillin-binding proteins (PBPs), reducing transport of beta-lactams into the periplasmic space via changes in porins, and using the mechanisms for exclusion of beta-lactams by way of efflux pumps. Resistance may result from intrinsic properties of organisms, through gene mutations, and through plasmid- and transposon-specified genes.
